Organism: Digitaria exilis
Source: MapMan bin assignment (PLAZA 5.0)

Genes assigned to this bin (3):
- Dexi9A01G0011070
- Dexi7A01G0009040
- Dexi9B01G0010610

MapMan bin: Amino acid metabolism > biosynthesis > shikimate family > tryptophan > anthranilate synthase heterodimer > subunit beta
Identifier: 4.1.5.3.1.2
Parent bin: Amino acid metabolism > biosynthesis > shikimate family > tryptophan > anthranilate synthase heterodimer
